Cysteine and methionine metabolism - Staphylococcus chromogenes
KEGG pathway schr00270
Organism: Staphylococcus chromogenes (Prokaryotes > Bacteria > Bacilli > Staphylococcus)
The steps and any description are KEGG's general ones. This genome's genes are matched to them by orthology.
Class: Metabolism > Amino acid metabolism

Cysteine and methionine are sulfur-containing amino acids. Cysteine is synthesized from serine through different pathways in different organism groups. In bacteria and plants, cysteine is converted from serine (via acetylserine) by transfer of hydrogen sulfide. In animals, methionine-derived homocysteine is used as sulfur source and its condensation product with serine (cystathionine) is converted to cysteine. Cysteine is metabolized to pyruvate in multiple routes. Methionine is an essential amino acid, which animals cannot synthesize. In bacteria and plants, methionine is synthesized from aspartate. S-Adenosylmethionine (SAM), synthesized from methionine and ATP, is a methyl group donor in many important transfer reactions including DNA methylation for regulation of gene expression. SAM may also be used to regenerate methionine in the methionine salvage pathway.

## Methionine biosynthesis, aspartate => homoserine => methionine (module M00017, complete in this genome)
1. L-Aspartate => 4-Phospho-L-aspartate. ATP + L-Aspartate <=> ADP + 4-Phospho-L-aspartate (R00480, EC 2.7.2.4). Catalysed by aspartate kinase: DWB92_07240.
2. 4-Phospho-L-aspartate => L-Aspartate 4-semialdehyde. L-Aspartate 4-semialdehyde + Orthophosphate + NADP+ <=> 4-Phospho-L-aspartate + NADPH + H+ (R02291, EC 1.2.1.11). Catalysed by aspartate-semialdehyde dehydrogenase: DWB92_07010.
3. L-Aspartate 4-semialdehyde <=> L-Homoserine. L-Homoserine + NAD+ <=> L-Aspartate 4-semialdehyde + NADH + H+ (R01773, EC 1.1.1.3). Catalysed by homoserine dehydrogenase: DWB92_07235. Alternatively: L-Homoserine + NADP+ <=> L-Aspartate 4-semialdehyde + NADPH + H+ (R01775, EC 1.1.1.3). Catalysed by homoserine dehydrogenase: DWB92_07235.
4. L-Homoserine <=> O-Succinyl-L-homoserine. Succinyl-CoA + L-Homoserine <=> CoA + O-Succinyl-L-homoserine (R01777, EC 2.3.1.46). Catalysed by homoserine O-acetyltransferase/O-succinyltransferase: DWB92_00065.
5. O-Succinyl-L-homoserine => L-Cystathionine. O-Succinyl-L-homoserine + L-Cysteine <=> L-Cystathionine + Succinate (R03260, EC 2.5.1.48). Catalysed by cystathionine gamma-synthase: DWB92_11955.
6. From the product of step 3: L-Homoserine => O-Phospho-L-homoserine. ATP + L-Homoserine <=> ADP + O-Phospho-L-homoserine (R01771, EC 2.7.1.39). Catalysed by homoserine kinase: DWB92_07225.
7. O-Phospho-L-homoserine => L-Cystathionine. Reaction R13363. No gene is listed for this step.
8. L-Cystathionine => L-Homocysteine. L-Cystathionine + H2O <=> L-Homocysteine + Ammonia + Pyruvate (R01286, EC 4.4.1.13). Catalysed by cysteine-S-conjugate beta-lyase: DWB92_11960.
9. L-Homocysteine => L-Methionine. 5-Methyltetrahydrofolate + L-Homocysteine <=> Tetrahydrofolate + L-Methionine (R00946, EC 2.1.1.13). Catalysed by methionine synthase / methylenetetrahydrofolate reductase (NADH): DWB92_11965. Alternatively: 5-Methyltetrahydropteroyltri-L-glutamate + L-Homocysteine <=> Tetrahydropteroyltri-L-glutamate + L-Methionine (R04405, EC 2.1.1.14). Catalysed by 5-methyltetrahydropteroyltriglutamate--homocysteine methyltransferase: metE (DWB92_11970).

## Cysteine biosynthesis, methionine => cysteine (module M00609, partly present)
1. L-Methionine => S-Adenosyl-L-methionine. Orthophosphate + Diphosphate + S-Adenosyl-L-methionine <=> ATP + L-Methionine + H2O (R00177, EC 2.5.1.6). Catalysed by S-adenosylmethionine synthetase: DWB92_05250.
2. S-Adenosyl-L-methionine => S-Adenosyl-L-homocysteine. Reaction R10404. No gene is listed for this step.
3. S-Adenosyl-L-homocysteine => S-Ribosyl-L-homocysteine. S-Adenosyl-L-homocysteine + H2O <=> S-Ribosyl-L-homocysteine + Adenine (R00194, EC 3.2.2.9). Catalysed by adenosylhomocysteine nucleosidase: DWB92_06065.
4. S-Ribosyl-L-homocysteine => L-Homocysteine. S-Ribosyl-L-homocysteine <=> (S)-4,5-Dihydroxypentane-2,3-dione + L-Homocysteine (R01291, EC 4.4.1.21). Catalysed by S-ribosylhomocysteine lyase: DWB92_03415.
5. L-Homocysteine => L-Cystathionine. O-Acetyl-L-serine + L-Homocysteine <=> L-Cystathionine + Acetate (R10305, EC 2.5.1.134). Catalysed by cystathionine beta-synthase (O-acetyl-L-serine): DWB92_11610.
6. L-Cystathionine <=> L-Cysteine. L-Cystathionine + H2O <=> L-Cysteine + Ammonia + 2-Oxobutanoate (R01001, EC 4.4.1.1). Catalysed by cystathionine gamma-lyase / homocysteine desulfhydrase: DWB92_11605.

## Further reactions
  5'-Methylthioadenosine => 5-Methylthio-D-ribose. 5'-Methylthioadenosine + H2O <=> Adenine + 5-Methylthio-D-ribose (R01401, EC 3.2.2.9). Catalysed by adenosylhomocysteine nucleosidase: DWB92_06065.
  5'-Methylthioadenosine => S-Methyl-5-thio-D-ribose 1-phosphate. 5'-Methylthioadenosine + Orthophosphate <=> Adenine + S-Methyl-5-thio-D-ribose 1-phosphate (R01402, EC 2.4.2.28). Catalysed by purine-nucleoside/S-methyl-5'-thioadenosine phosphorylase / adenosine deaminase: pgeF (DWB92_07960).
  L-Serine <=> O-Acetyl-L-serine. L-Serine + Acetyl-CoA <=> O-Acetyl-L-serine + CoA (R00586, EC 2.3.1.30). Catalysed by serine O-acetyltransferase: cysE (DWB92_11140).
  Methanethiol => L-Methionine. O-Acetyl-L-homoserine + Methanethiol <=> L-Methionine + Acetate (R00651, EC 2.5.1.49). Catalysed by O-acetylhomoserine (thiol)-lyase: DWB92_01110.
  L-Homoserine => O-Acetyl-L-homoserine. Acetyl-CoA + L-Homoserine <=> CoA + O-Acetyl-L-homoserine (R01776, EC 2.3.1.31). Catalysed by homoserine O-acetyltransferase/O-succinyltransferase: DWB92_00065.
  O-Acetyl-L-homoserine => L-Homocysteine. O-Acetyl-L-homoserine + Hydrogen sulfide <=> L-Homocysteine + Acetate (R01287, EC 2.5.1.49). Catalysed by O-acetylhomoserine (thiol)-lyase: DWB92_01110.
  O-Acetyl-L-homoserine => L-Homocysteine. O-Acetyl-L-homoserine + Thiosulfate + Thioredoxin + H+ <=> L-Homocysteine + Sulfite + Thioredoxin disulfide + Acetate (R02026). Catalysed by cystathionine gamma-synthase: DWB92_11955; O-acetylhomoserine (thiol)-lyase: DWB92_01110.
  O-Acetyl-L-homoserine => L-Cystathionine. O-Acetyl-L-homoserine + L-Cysteine <=> L-Cystathionine + Acetate (R03217, EC 2.5.1.48). Catalysed by cystathionine gamma-synthase: DWB92_11955.
  O-Succinyl-L-homoserine => 2-Oxobutanoate. O-Succinyl-L-homoserine + H2O <=> 2-Oxobutanoate + Succinate + Ammonia (R00999, EC 2.5.1.48). Catalysed by cystathionine gamma-synthase: DWB92_11955.
  O-Succinyl-L-homoserine => L-Homocysteine. O-Succinyl-L-homoserine + Hydrogen sulfide <=> L-Homocysteine + Succinate (R01288, EC 2.5.1.48). Catalysed by cystathionine gamma-synthase: DWB92_11955.
  L-Cysteine <=> Pyruvate. L-Cysteine + H2O <=> Hydrogen sulfide + Pyruvate + Ammonia (R00782, EC 4.4.1.1, 4.4.1.13). Catalysed by cysteine-S-conjugate beta-lyase: DWB92_11960; cystathionine gamma-lyase / homocysteine desulfhydrase: DWB92_11605.
  Mercaptopyruvate => 3-Mercaptolactate. 3-Mercaptolactate + NAD+ <=> Mercaptopyruvate + NADH + H+ (R03104, EC 1.1.1.27). Catalysed by L-lactate dehydrogenase: DWB92_00550, DWB92_05350.
  L-Cystine => Thiocysteine. L-Cystine + H2O <=> Pyruvate + Ammonia + Thiocysteine (R02408, EC 4.4.1.1, 4.4.1.13). Catalysed by cysteine-S-conjugate beta-lyase: DWB92_11960; cystathionine gamma-lyase / homocysteine desulfhydrase: DWB92_11605.
  L-Serine => Dehydroalanine. L-Serine <=> Dehydroalanine + H2O (R00590, EC 4.3.1.17). Catalysed by L-serine dehydratase: sdaAA (DWB92_02200), sdaAB (DWB92_02205), sdaAA (DWB92_07760), sdaAB (DWB92_07765).
  3-Phosphonooxypyruvate <=> 3-Phospho-D-glycerate. 3-Phospho-D-glycerate + NAD+ <=> 3-Phosphonooxypyruvate + NADH + H+ (R01513, EC 1.1.1.95). Catalysed by D-3-phosphoglycerate dehydrogenase / 2-oxoglutarate reductase: DWB92_05530.
  L-Methionine S-oxide => L-Methionine. L-Methionine + Thioredoxin disulfide + H2O <=> L-Methionine S-oxide + Thioredoxin (R02025, EC 1.8.4.14). Catalysed by L-methionine (R)-S-oxide reductase: DWB92_05560.
  (2R)-3-Sulfolactate <=> 3-Sulfopyruvate. (2R)-3-Sulfolactate + NAD+ <=> 3-Sulfopyruvate + NADH + H+ (R07136, EC 1.1.1.37). Catalysed by malate dehydrogenase: mdh (DWB92_10400).

## Modules complete in this genome
  Methionine biosynthesis, aspartate => homoserine => methionine (M00017)
